Klebsiella pneumoniae ATCC BAA-2146

Carbohydrate-active enzymes of this genome, by CAZy family (locus or protein name [GenBank protein]).
Taxonomy ID: 573
Lineage: cellular organisms; Bacteria; Pseudomonadati; Pseudomonadota; Gammaproteobacteria; Enterobacterales; Enterobacteriaceae; Klebsiella; complex; Klebsiella pneumoniae
Glycoside Hydrolases (GH) in 66 proteins; GlycosylTransferases (GT) in 37 proteins; Polysaccharide Lyases (PL) in 1 proteins; Carbohydrate Esterases (CE) in 5 proteins; Carbohydrate-Binding Modules (CBM) in 13 proteins

GH1 (9): Kpn2146_4575 [AHI37915.1]; Kpn2146_1735 [AHI35152.1]; Kpn2146_4312 [AHI37662.1]; Kpn2146_4294 [AHI37644.1]; Kpn2146_4490 [AHI37832.1]; Kpn2146_3973 [AHI37338.1]; Kpn2146_3714 [AHI37088.1]; Kpn2146_3014 (fragment) [AHI36414.1]; Kpn2146_3015 (fragment) [AHI36415.1]
GH2 (1): Kpn2146_2624 [AHI36025.1]
GH3 (2): Kpn2146_3706 [AHI37080.1]; Kpn2146_2072 (NagZ) [AHI35479.2]
GH4 (7): Kpn2146_2713 [AHI36114.1]; Kpn2146_2322 [AHI35726.1]; Kpn2146_0380 [AHI33853.1]; Kpn2146_5439 [AHI38756.1]; Kpn2146_0525 [AHI33995.1]; Kpn2146_5366 [AHI38685.1]; Kpn2146_2213 [AHI35619.1]
GH5+CBM35 (1): Kpn2146_4313 [AHI37663.1]
GH8 (2): Kpn2146_5221 [AHI38543.1]; Kpn2146_5229 [AHI38551.2]
GH13 (4): Kpn2146_5283 [AHI38602.1]; Kpn2146_0527 [AHI33997.1]; Kpn2146_2880 [AHI36281.1]; Kpn2146_3508 [AHI36892.2]
GH18 (1): Kpn2146_2167 [AHI35573.1]
GH19 (1): Kpn2146_3986 [AHI37351.1]
GH23 (6): Kpn2146_3381 [AHI36772.1]; Kpn2146_2382 [AHI35786.1]; Kpn2146_4086 [AHI37448.1]; Kpn2146_0317 [AHI33791.1]; Kpn2146_0748 [AHI34206.1]; Kpn2146_4644 (MltC) [AHI37983.2]
GH23+CBM50+CBM50 (1): Kpn2146_1002 [AHI34450.1]
GH24 (4): Kpn2146_2364 [AHI35768.1]; Kpn2146_1298 [AHI34738.1]; Kpn2146_1792 [AHI35208.1]; Kpn2146_4172 [AHI37528.1]
GH31 (2): Kpn2146_5368 [AHI38687.1]; Kpn2146_1740 [AHI35157.1]
GH32 (2): Kpn2146_1365 [AHI34803.1]; Kpn2146_4502 (SacA) [AHI37844.2]
GH33 (1): Kpn2146_2649 [AHI36050.1]
GH36 (1): Kpn2146_0060 [AHI33561.1]
GH37 (2): Kpn2146_5208 [AHI38530.1]; Kpn2146_3379 [AHI36770.1]
GH42 (1): Kpn2146_1213 [AHI34657.1]
GH43 (1): Kpn2146_0879 [AHI34335.1]
GH43+CBM91 (2): Kpn2146_4730 [AHI38064.1]; Kpn2146_0609 [AHI34074.1]
GH53 (1): Kpn2146_1212 [AHI34656.1]
GH77 (1): Kpn2146_5122 [AHI38445.1]
GH78 (2): Kpn2146_2866 [AHI36267.1]; Kpn2146_2935 [AHI36336.1]
GH102 (1): Kpn2146_4415 [AHI37762.1]
GH103 (1): Kpn2146_4276 [AHI37626.1]
GH105 (1): Kpn2146_3475 [AHI36862.1]
GHnc (3): Kpn2146_4696 [AHI38030.1]; Kpn2146_5282 [AHI38601.1]; Kpn2146_6143 [ALV39686.1]
GT2 (9): Kpn2146_0393 [AHI33866.1]; Kpn2146_5233 [AHI38555.1]; Kpn2146_2029 [AHI35437.1]; Kpn2146_5321 [AHI38640.1]; Kpn2146_5185 [AHI38507.1]; Kpn2146_5323 [AHI38642.1]; Kpn2146_5223 [AHI38545.1]; Kpn2146_3593 [AHI36969.1]; Kpn2146_5308 [AHI38627.1]
GT4 (7): Kpn2146_5320 [AHI38639.1]; Kpn2146_3585 [AHI36961.1]; Kpn2146_5319 [AHI38638.1]; Kpn2146_3584 [AHI36960.1]; Kpn2146_3598 [AHI36974.1]; Kpn2146_3599 [AHI36975.1]; Kpn2146_3600 [AHI36976.1]
GT4+GT4 (1): Kpn2146_3586 [AHI36962.1]
GT5 (1): Kpn2146_5131 [AHI38454.1]
GT9 (5): Kpn2146_5316 [AHI38635.1]; Kpn2146_5318 [AHI38637.1]; Kpn2146_5313 [AHI38632.1]; Kpn2146_2144 [AHI35551.2]; Kpn2146_5312 (RfaF) [AHI38631.2]
GT19 (1): Kpn2146_0971 [AHI34425.1]
GT20 (1): Kpn2146_3478 [AHI36865.1]
GT26 (1): Kpn2146_0156 [AHI33649.1]
GT28 (1): Kpn2146_0857 (MurG) [AHI34313.1]
GT30 (1): Kpn2146_5322 [AHI38641.1]
GT35 (2): Kpn2146_5123 [AHI38446.1]; Kpn2146_5130 [AHI38453.1]
GT51 (4): Kpn2146_4052 [AHI37415.1]; Kpn2146_4938 [AHI38267.1]; Kpn2146_0938 [AHI34393.1]; Kpn2146_5103 (MrcA) [AHI38426.2]
GT56 (1): Kpn2146_0154 [AHI33647.1]
GT73 (1): Kpn2146_5314 [AHI38633.1]
GT83 (1): Kpn2146_5182 [AHI38504.1]
PL22 (1): Kpn2146_4509 [AHI37851.1]
CE4 (1): Kpn2146_2824 (PgdA) [AHI36225.2]
CE4+GH153 (1): Kpn2146_0394 [AHI33867.1]
CE8 (1): Kpn2146_1674 [AHI35091.1]
CE9 (1): Kpn2146_1580 [AHI35008.1]
CE11 (1): Kpn2146_0864 [AHI34320.1]
CBM34+GH13 (1): Kpn2146_1119 [AHI34565.1]
CBM41+CBM48+GH13 (1): Kpn2146_0934 (PulA) [AHI34389.2]
CBM48+GH13 (2): Kpn2146_5133 [AHI38456.1]; Kpn2146_5134 [AHI38457.1]
CBM50 (4): Kpn2146_3457 [AHI36844.1]; Kpn2146_2757 [AHI36158.1]; Kpn2146_4349 [AHI37698.1]; Kpn2146_4559 [AHI37900.1]